Organism: Clostridium muellerianum. Proteins placed by automatic annotation (unreviewed entries).

Sub-pathway: D-tagatose 6-phosphate from D-galactose 6-phosphate
Step 1 of 1: galactose-6-phosphate isomerase (EC 5.3.1.26). Genes: lacB (HBE96_22445, A0A7Y0HRL8)
  aldehydo-D-galactose 6-phosphate = keto-D-tagatose 6-phosphate [RHEA:13033]

Pathway: D-galactose 6-phosphate degradation (carbohydrate metabolism) in Clostridium muellerianum.
